# RNA processing > pre-mRNA splicing > U2-type-intron-specific major spliceosome > U1 small nuclear ribonucleoprotein particle (snRNP) > accessory protein activities > pre-mRNA-processing protein (PRP40A/B)

Organism: Zea mays
Source: MapMan bin assignment (PLAZA 5.0)

Genes assigned to this bin (2):
- LOC103651641 (pre-mRNA-processing protein 40A)
- LOC103651644 (pre-mRNA-processing protein 40A)

Identifier: 16.2.1.1.5.4
Parent bin: RNA processing > pre-mRNA splicing > U2-type-intron-specific major spliceosome > U1 small nuclear ribonucleoprotein particle (snRNP) > accessory protein activities
